Adenosylcobalamin biosynthesis in Desulfobacter postgatei 2ac9

Class: Cofactor biosynthesis. Proteins placed by automatic annotation (unreviewed entries).

Sub-pathway: cob(II)yrinate a,c-diamide from sirohydrochlorin (anaerobic route)
Step 6 of 10: cobalt-precorrin-5B (C(1))-methyltransferase (EC 2.1.1.195). Genes: cbiD (DespoDRAFT_00903, I5B067)
  Co-precorrin-5B + S-adenosyl-L-methionine = Co-precorrin-6A + S-adenosyl-L-homocysteine [RHEA:26285]
Step 10 of 10: cobyrinate a,c-diamide synthase (glutamine-hydrolyzing) (EC 6.3.5.11). Genes: cbiA (DespoDRAFT_00899, I5B063), cbiA (DespoDRAFT_01367, I5B1F3)
  cob(II)yrinate + 2 L-glutamine + 2 ATP + 2 H2O = cob(II)yrinate a,c diamide + 2 L-glutamate + 2 ADP + 2 phosphate + 2 H(+) [RHEA:26289]

Sub-pathway: adenosylcobalamin from cob(II)yrinate a,c-diamide
Step 2 of 7: corrinoid adenosyltransferase (EC 2.5.1.17). Genes: DespoDRAFT_00152 (I5AY84)
  2 cob(II)alamin + reduced [electron-transfer flavoprotein] + 2 ATP = 2 adenosylcob(III)alamin + 2 triphosphate + oxidized [electron-transfer flavoprotein] + 3 H(+) [RHEA:28671]
  2 cob(II)yrinate a,c diamide + reduced [electron-transfer flavoprotein] + 2 ATP = 2 adenosylcob(III)yrinate a,c-diamide + 2 triphosphate + oxidized [electron-transfer flavoprotein] + 3 H(+) [RHEA:11528]
Step 5 of 7: adenosylcobinamide-phosphate guanylyltransferase (EC 2.7.7.62); adenosylcobinamide kinase (EC 2.7.1.156). Genes: DespoDRAFT_00639 (I5AZI1)
  adenosylcob(III)inamide phosphate + GTP + H(+) = adenosylcob(III)inamide-GDP + diphosphate [RHEA:22712]
  adenosylcob(III)inamide + ATP = adenosylcob(III)inamide phosphate + ADP + H(+) [RHEA:15769]
  adenosylcob(III)inamide + GTP = adenosylcob(III)inamide phosphate + GDP + H(+) [RHEA:15765]
Step 7 of 7: adenosylcobinamide-GDP ribazoletransferase (EC 2.7.8.26). Genes: cobS (DespoDRAFT_00638, I5AZI0)
  alpha-ribazole 5'-phosphate + adenosylcob(III)inamide-GDP = adenosylcob(III)alamin 5'-phosphate + GMP + H(+) [RHEA:23560]
  alpha-ribazole + adenosylcob(III)inamide-GDP = adenosylcob(III)alamin + GMP + H(+) [RHEA:16049]

Not placed at a step:
Other members. Genes: cobD (DespoDRAFT_00636, I5AZH8), DespoDRAFT_00900 (I5B064), DespoDRAFT_00901 (I5B065), DespoDRAFT_00909 (I5B073), DespoDRAFT_00912 (I5B076), DespoDRAFT_00914 (I5B078), cobQ (DespoDRAFT_00915, I5B079)
